Glycosphingolipid biosynthesis - lacto and neolacto series in Caenorhabditis briggsae
Subsystem of Path2Models BMID000000141088, a genome-scale metabolic model of Caenorhabditis briggsae. It holds 4 reactions and 2 genes.
The model assigns no subsystems; reactions are grouped by the KEGG pathway of their KEGG reaction, so a group may be only a fragment of its pathway. Arrows are two-way because the pipeline did not curate directions.

1. MNXR59983_i, EC 2.4.1.149
   UDP + MNXM9255 <=> MNXM4137 + UDP-N-acetyl-alpha-D-glucosamine(2-)  (intracellular)
   Genes: CBG05262

2. MNXR60001_i, EC 2.4.1.-
   UDP + MNXM4137 <=> N-acetyl-beta-D-glucosaminyl-(1->3)-beta-D-galactosyl-(1->4)-N-acetyl-beta-D-glucosaminyl-(1->3)-beta-D-galactosyl-(1->4)-beta-D-glucosyl-(1<->1)-ceramide + UDP-alpha-D-galactose  (intracellular)
   Genes: CBG22165

3. UDP-N-acetyl-D-glucosamine:beta-D-galactosyl-1,4-N-acetyl-beta-D-glucosaminyl-1,3-beta-D-galactosyl-1,4-beta-D-glucosylceramide beta-1,3-acetylglucosaminyltransferase (MNXR59692_i), EC 2.4.1.149, 2.4.1.163
   H(+) + UDP + N-acetyl-beta-D-glucosaminyl-(1->3)-beta-D-galactosyl-(1->4)-N-acetyl-beta-D-glucosaminyl-(1->3)-beta-D-galactosyl-(1->4)-beta-D-glucosyl-(1<->1)-ceramide <=> beta-D-galactosyl-(1->4)-N-acetyl-beta-D-glucosaminyl-(1->3)-beta-D-galactosyl-(1->4)-beta-D-glucosyl-(1<->1)-ceramide + UDP-N-acetyl-alpha-D-glucosamine(2-)  (intracellular)
   Genes: CBG05262

4. UDPgalactose:N-acetyl-D-glucosaminyl-1,3-D-galactosyl-1,4-D-glucosylceramide beta-D-galactosyltransferase (MNXR57075_i), EC 2.4.1.-, 2.4.1.86
   H(+) + beta-D-galactosyl-(1->4)-N-acetyl-beta-D-glucosaminyl-(1->3)-beta-D-galactosyl-(1->4)-beta-D-glucosyl-(1<->1)-ceramide + UDP <=> N-acetyl-beta-D-glucosaminyl-(1->3)-beta-D-galactosyl-(1->4)-beta-D-glucosyl-(1<->1)-ceramide + UDP-alpha-D-galactose  (intracellular)
   Genes: CBG22165